One subsystem of Path2Models BMID000000141258, a genome-scale metabolic model of Ustilago maydis (strain 521 / FGSC 9021): 2 reactions and 1 gene.
The model assigns no subsystems; reactions are grouped by the KEGG pathway of their KEGG reaction, so a group may be only a fragment of its pathway. Arrows are two-way because the pipeline did not curate directions.

reaction | equation | compartment | EC | gene rule | PMID
R07810_c | H2O + MNXM7904 <=> N-acetyl-D-galactosamine + MNXM9325 | intracellular | 3.2.1.52 | UM00695_1 | -
R07809_c | H2O + MNXM9280 <=> N-acetyl-D-galactosamine + MNXM9325 | intracellular | 3.2.1.52 | UM00695_1 | -

Subsystem: Glycosaminoglycan degradation